# Citrobacter youngae A29408

Carbohydrate-active enzymes of this genome, by CAZy family (locus or protein name [GenBank protein]).
Taxonomy ID: 133448
Lineage: cellular organisms; Bacteria; Pseudomonadati; Pseudomonadota; Gammaproteobacteria; Enterobacterales; Enterobacteriaceae; Citrobacter; Citrobacter freundii complex
Glycoside Hydrolases (GH) in 50 proteins; GlycosylTransferases (GT) in 43 proteins; Carbohydrate Esterases (CE) in 4 proteins; Carbohydrate-Binding Modules (CBM) in 8 proteins

GH1 (5): ACNF17_21375 [XSY19226.1]; ACNF17_04260 (BglA) [XSY20383.1]; ACNF17_05140 [XSY20545.1]; ACNF17_00355 [XSY19663.1]; ACNF17_06305 [XSY20752.1]
GH2 (2): ACNF17_18100 [XSY18636.1]; ACNF17_03245 [XSY20193.1]
GH3 (2): ACNF17_07910 (BglX) [XSY21041.1]; ACNF17_13955 (NagZ) [XSY17860.1]
GH4 (1): ACNF17_13410 [XSY17760.1]
GH5+CBM35 (1): ACNF17_21380 [XSY19227.1]
GH13 (3): ACNF17_09105 (AmyA) [XSY21250.1]; ACNF17_20590 (TreC) [XSY19088.1]; ACNF17_00985 (MalS) [XSY19781.1]
GH18 (1): ACNF17_13610 [XSY17796.1]
GH19 (1): ACNF17_09335 [XSY21291.1]
GH23 (5): ACNF17_03920 (MltC) [XSY20321.1]; ACNF17_05960 (MltF) [XSY20689.1]; ACNF17_10355 (EmtA) [XSY21487.1]; ACNF17_19810 (SltY) [XSY21919.1]; ACNF17_10095 (fragment) [XSY21436.1]
GH23+CBM50+CBM50 (1): ACNF17_18750 (MltD) [XSY18757.1]
GH24 (2): ACNF17_08790 [XSY21195.1]; ACNF17_01250 (fragment) [XSY21765.1]
GH31 (3): ACNF17_00555 (YicI) [XSY19700.1]; ACNF17_22945 [XSY19500.1]; ACNF17_19650 [XSY18924.1]
GH32 (1): ACNF17_20335 [XSY19046.1]
GH37 (2): ACNF17_10400 [XSY21494.1]; ACNF17_01260 [XSY19829.1]
GH43 (1): ACNF17_19205 [XSY18838.1]
GH46 (1): ACNF17_11360 [XSY21654.1]
GH63 (1): ACNF17_03230 (YgjK) [XSY20190.1]
GH73 (1): ACNF17_08280 (FlgJ) [XSY21109.1]
GH77 (1): ACNF17_01760 (MalQ) [XSY19924.1]
GH102 (1): ACNF17_04680 (MltA) [XSY20458.1]
GH103 (2): ACNF17_24610 (MltB) [XSY22220.1]; ACNF17_05215 (MltB) [XSY20559.1]
GH105 (1): ACNF17_09725 [XSY21839.1]
GH127 (1): ACNF17_00915 [XSY19768.1]
GH186 (2): ACNF17_08120 (MdoG) [XSY21822.1]; ACNF17_11505 [XSY21683.1]
GHnc (4): ACNF17_08585 [XSY21160.1]; ACNF17_00255 [XSY21960.1]; ACNF17_14080 [XSY17881.1]; ACNF17_00990 [XSY19782.1]
GT2 (8): ACNF17_14755 (WcaA) [XSY18004.1]; ACNF17_00770 [XSY19740.1]; ACNF17_07290 (ArnC) [XSY20928.1]; ACNF17_08125 (MdoH) [XSY21081.1]; ACNF17_01455 [XSY19867.1]; ACNF17_04385 (PgaC) (fragment) [XSY20405.1]; ACNF17_05525 [XSY20616.1]; ACNF17_14740 (WcaE) [XSY18002.1]
GT2+GT25 (1): ACNF17_18590 [XSY18727.1]
GT4 (8): ACNF17_05530 [XSY20617.1]; ACNF17_14690 (WcaL) [XSY17994.1]; ACNF17_00720 [XSY19730.1]; ACNF17_05535 [XSY20618.1]; ACNF17_14715 [XSY17998.1]; ACNF17_00750 [XSY19736.1]; ACNF17_14635 [XSY17983.1]; ACNF17_14630 [XSY17982.1]
GT4+GT4+GT4 (1): ACNF17_14650 [XSY17986.1]
GT5 (1): ACNF17_01720 (GlgA) [XSY19916.1]
GT8 (1): ACNF17_00705 [XSY19729.1]
GT9 (3): ACNF17_00735 (RfaC) [XSY19733.1]; ACNF17_00740 (RfaF) [XSY19734.1]; ACNF17_00715 (RfaQ) [XSY21964.1]
GT19 (1): ACNF17_18895 (LpxB) [XSY18781.1]
GT20 (1): ACNF17_09625 (OtsA) [XSY21349.1]
GT25 (1): ACNF17_00730 [XSY19732.1]
GT26 (1): ACNF17_23335 (WecG) [XSY19561.1]
GT28 (1): ACNF17_19305 (MurG) [XSY18857.1]
GT30 (1): ACNF17_00700 (WaaA) [XSY19728.1]
GT35 (2): ACNF17_01725 (GlgP) [XSY19917.1]; ACNF17_01755 (MalP) [XSY19923.1]
GT51 (4): ACNF17_06185 (PbpC) [XSY20729.1]; ACNF17_01860 (MrcA) [XSY19942.1]; ACNF17_19055 (MrcB) [XSY18810.1]; ACNF17_02660 (MtgA) [XSY20086.1]
GT56 (1): ACNF17_23345 [XSY19563.1]
GT80 (1): ACNF17_18600 [XSY18729.1]
GT83 (1): ACNF17_07275 (ArnT) [XSY21815.1]
GT119 (2): ACNF17_19310 (FtsW) [XSY18858.1]; ACNF17_16635 (MrdB) [XSY18357.1]
GT120 (1): ACNF17_23340 (WzyE) [XSY19562.1]
GT136 (1): ACNF17_14625 [XSY17981.1]
CE4+GH153 (1): ACNF17_04380 (PgaB) [XSY20404.1]
CE8 (1): ACNF17_16005 [XSY18249.1]
CE9 (1): ACNF17_16475 (NagA) [XSY18333.1]
CE11 (1): ACNF17_19275 (LpxC) [XSY18851.1]
CBM34+GH13 (1): ACNF17_17795 (MalZ) [XSY18580.1]
CBM48+GH13 (2): ACNF17_01705 (GlgB) [XSY19913.1]; ACNF17_01710 (GlgX) [XSY19914.1]
CBM50 (3): ACNF17_09820 (MepM) [XSY21385.1]; ACNF17_05405 (LysM) [XSY20592.1]; ACNF17_04330 (ActS) [XSY20396.1]